AGORA2 Eggerthella lenta DSM 11767: Vitamin B2 metabolism
Organism: Eggerthella lenta DSM 11767
4 reactions and 8 genes.

1. GTP diphosphokinase (GTPDPK), EC 2.7.6.5
   ATP + GTP -> AMP + Guanosine 3-diphosphate 5-triphosphate + H+  (cytosol)
   Genes: (Eggerthella_lenta_DSM11767.CDS.2774_CDS or Eggerthella_lenta_DSM11767.CDS.2774) or (Eggerthella_lenta_DSM11767.CDS.3414_CDS or Eggerthella_lenta_DSM11767.CDS.3414)

2. 5-Nucleotidase (dTMP) (NTD5_a), EC 3.1.3.35, 3.1.3.5, 3.1.3.89
   H2O + NMN -> phosphate + N-Ribosylnicotinamide  (cytosol)
   Genes: Eggerthella_lenta_DSM11767.CDS.3101 or Eggerthella_lenta_DSM11767.CDS.3101_CDS

3. Riboflavin Kinase (RBFK), EC 2.7.1.26
   ATP + Riboflavin -> ADP + FMN + H+  (cytosol)
   Genes: (Eggerthella_lenta_DSM11767.CDS.1445_CDS or Eggerthella_lenta_DSM11767.CDS.1445) and (Eggerthella_lenta_DSM11767.CDS.1445_CDS or Eggerthella_lenta_DSM11767.CDS.1445)

4. FMN Adenylyltransferase (FMNAT), EC 2.7.7.2
   ATP + FMN + H+ -> FAD + Diphosphate  (cytosol)
   Genes: (Eggerthella_lenta_DSM11767.CDS.1445_CDS or Eggerthella_lenta_DSM11767.CDS.1445) and (Eggerthella_lenta_DSM11767.CDS.1445_CDS or Eggerthella_lenta_DSM11767.CDS.1445)